AGORA2 Oligella urethralis DSM 7531: Pentose phosphate pathway
Organism: Oligella urethralis DSM 7531
8 reactions and 9 genes.
Reactions are grouped by the subsystem they have in other AGORA2 strains.

1. gluconate 2-dehydrogenase (acceptor), EC 1.1.99.3
   FAD + D-gluconate -> 2-Dehydro-D-gluconate + FADH2  (cytoplasm)
   Genes: A3GA_RS0101700 or A3GA_RS0101705 or A3GA_RS0101695

2. Sedoheptulose 1,7-bisphosphate D-glyceraldehyde-3-phosphate-lyase, EC 4.1.2.13
   Sedoheptulose 1,7-bisphosphate <-> Dihydroxyacetone phosphate + D-Erythrose 4-phosphate  (cytoplasm)
   Genes: A3GA_RS0105735

3. Transaldolase, EC 2.2.1.2
   Glyceraldehyde 3-phosphate + Sedoheptulose 7-phosphate <-> D-Erythrose 4-phosphate + D-Fructose 6-phosphate  (cytoplasm)
   Genes: A3GA_RS0101655

4. Transketolase, EC 2.2.1.1
   D-Erythrose 4-phosphate + D-xylulose 5-phosphate(2-) <-> D-Fructose 6-phosphate + Glyceraldehyde 3-phosphate  (cytoplasm)
   Genes: A3GA_RS0107565

5. Transketolase, EC 2.2.1.1
   alpha-D-Ribose 5-phosphate + D-xylulose 5-phosphate(2-) <-> Glyceraldehyde 3-phosphate + Sedoheptulose 7-phosphate  (cytoplasm)
   Genes: A3GA_RS0107565

6. Phosphoribosylpyrophosphate Synthetase, EC 2.7.6.1
   ATP + alpha-D-Ribose 5-phosphate <-> AMP + H+ + 5-Phospho-alpha-D-ribose 1-diphosphate  (cytoplasm)
   Genes: A3GA_RS0102685

7. Ribose-5-Phosphate Isomerase, EC 5.3.1.6
   alpha-D-Ribose 5-phosphate <-> D-ribulose 5-phosphate(2-)  (cytoplasm)
   Genes: A3GA_RS0104330

8. Ribulose 5-Phosphate 3-Epimerase, EC 5.1.3.1
   D-ribulose 5-phosphate(2-) <-> D-xylulose 5-phosphate(2-)  (cytoplasm)
   Genes: A3GA_RS0100880